Organism: Schrenkiella parvula
Source: MapMan bin assignment (PLAZA 5.0)

Genes assigned to this bin (4):
Sp3g02910, Sp3g11870, Sp4g05430, Sp6g26130

MapMan bin: Chromatin organisation > post-translational histone modification > histone phosphorylation > protein kinase (MLK)
Identifier: 12.3.5.2
Parent bin: Chromatin organisation > post-translational histone modification > histone phosphorylation
